# Tp4g03250 targets

Organism: Thellungiella parvula
Source: PlantRegMap
Method: promoter scan with the factor's binding motif, no further support

Genes with the motif in their promoter (69):
Tp1g05830, Tp1g14430, Tp1g14740, Tp1g15350, Tp1g15360, Tp1g20370, Tp1g26580, Tp1g32340, Tp1g33830, Tp1g39230, Tp1g40840, Tp1g41780, Tp2g07500, Tp2g11300, Tp2g11660, Tp2g11670, Tp2g16660, Tp2g16810, Tp2g22740, Tp2g22750, Tp2g26860, Tp2g27050, Tp2g30650, Tp2g30660, Tp3g00080,
Tp3g01580, Tp3g03850, Tp3g08840, Tp3g10720, Tp3g11720, Tp3g16920, Tp3g17850, Tp3g20090, Tp3g21220, Tp3g33680, Tp3g33690, Tp3g33870, Tp3g34170, Tp4g11830, Tp4g17660, Tp4g21150, Tp4g27270, Tp4g28780, Tp4g29540, Tp5g02280, Tp5g06010, Tp5g18690, Tp5g33540, Tp6g00070, Tp6g05530,
Tp6g15400, Tp6g17190, Tp6g17310, Tp6g18300, Tp6g25470, Tp6g28250, Tp6g29240, Tp6g29460, Tp6g35170, Tp6g35300, Tp7g06840, Tp7g12300, Tp7g12310, Tp7g14640, Tp7g21100, Tp7g21780, Tp7g25830, Tp7g29180, Tp7g35620
